Auxin transport

Organism: Actinidia chinensis
Source: Plant Reactome R-ACH-8868860; GO: auxin transport (GO:0060918)

Inferred computationally, by protein orthology, from the curated rice pathway; names of forms and residue numbers follow that pathway's proteins.

Parent pathway: Hormone signaling, transport, and metabolism
Contains the pathways:
- Polar auxin transport
- Intracellular auxin transport

Genes (sub-pathways included) (25): CEY00_Acc01115, CEY00_Acc01908, CEY00_Acc03083, CEY00_Acc03266, CEY00_Acc04598, CEY00_Acc05730, CEY00_Acc05897, CEY00_Acc05898, CEY00_Acc11853, CEY00_Acc12705, CEY00_Acc15525, CEY00_Acc15527, CEY00_Acc20130, CEY00_Acc20337, CEY00_Acc23089, CEY00_Acc23451, CEY00_Acc23607, CEY00_Acc24318, CEY00_Acc24676, CEY00_Acc27540, CEY00_Acc28439, CEY00_Acc30700, CEY00_Acc30876, CEY00_Acc30877, CEY00_Acc33657